L-valine biosynthesis in Thermotoga neapolitana DSM 4359

Class: Amino-acid biosynthesis. Proteins placed by automatic annotation (unreviewed entries).

Sub-pathway: L-valine from pyruvate
Step 1 of 4: acetolactate synthase (EC 2.2.1.6). Genes: CTN_0119 (B9KB99), CTN_0120 (B9KBA0)
  2 pyruvate + H(+) = (2S)-2-acetolactate + CO2 [RHEA:25249]
Step 3 of 4: dihydroxy-acid dehydratase (EC 4.2.1.9). Genes: ilvD (CTN_0117, B9KB97)
  (2R)-2,3-dihydroxy-3-methylbutanoate = 3-methyl-2-oxobutanoate + H2O [RHEA:24809]
  (2R,3R)-2,3-dihydroxy-3-methylpentanoate = (S)-3-methyl-2-oxopentanoate + H2O [RHEA:27694]
